# Propanoate metabolism - Candidatus Comchoanobacter bicostacola
KEGG pathway gbac00640
Organism: Candidatus Comchoanobacter bicostacola (Prokaryotes > Bacteria > other Gammaproteobacteria > Comchoanobacter)
Derived from the reference map by orthology, which does not show that the pathway is active here.
Class: Metabolism > Carbohydrate metabolism

Reactions
(Z)-But-2-ene-1,2,3-tricarboxylate <=> (2S,3R)-3-Hydroxybutane-1,2,3-tricarboxylate. (2S,3R)-3-Hydroxybutane-1,2,3-tricarboxylate <=> (Z)-But-2-ene-1,2,3-tricarboxylate + H2O (R04425, EC 4.2.1.99). Catalysed by aconitate hydratase A / 2-methylisocitrate dehydratase: acnA (MMH89_04260).
Enzyme N6-(dihydrolipoyl)lysine => Enzyme N6-(lipoyl)lysine. Enzyme N6-(dihydrolipoyl)lysine + NAD+ <=> Enzyme N6-(lipoyl)lysine + NADH + H+ (R07618, EC 1.8.1.4). Catalysed by dihydrolipoyl dehydrogenase: lpdA (MMH89_01140).
Succinate <=> Succinyl-CoA. ATP + Succinate + CoA <=> ADP + Orthophosphate + Succinyl-CoA (R00405, EC 6.2.1.5). Catalysed by succinyl-CoA synthetase alpha subunit: sucD (MMH89_01800); succinyl-CoA synthetase beta subunit: sucC (MMH89_01795).
